Organism: Oryza alta
Source: MapMan bin assignment (PLAZA 5.0)

Genes assigned to this bin (8):
GWHGAZTO033930, GWHGAZTO082898, GWHGAZTO042942, GWHGAZTO083783, GWHGAZTO023349, GWHGAZTO090611, GWHGAZTO001787, GWHGAZTO034878

MapMan bin: Vesicle trafficking > post-Golgi trafficking > vesicle tethering > RAB-GTPase membrane association > RAB-GTPase GDP-dissociation inhibitor (RAB-GDI)
Identifier: 22.3.4.4.2
Parent bin: Vesicle trafficking > post-Golgi trafficking > vesicle tethering > RAB-GTPase membrane association
